Selenocysteinyl-tRNA(Sec) biosynthesis in Kineococcus xinjiangensis

Class: Aminoacyl-tRNA biosynthesis. Proteins placed by automatic annotation (unreviewed entries).

Sub-pathway: L-seryl-tRNA(Sec) from L-serine and tRNA(Sec)
Step 1 of 1: serine--tRNA ligase (EC 6.1.1.11). Genes: serS (CLV92_111100, A0A2S6IG52)
  tRNA(Sec) + L-serine + ATP = L-seryl-tRNA(Sec) + AMP + diphosphate + H(+) [RHEA:42580]
  tRNA(Ser) + L-serine + ATP = L-seryl-tRNA(Ser) + AMP + diphosphate + H(+) [RHEA:12292]

Sub-pathway: selenocysteinyl-tRNA(Sec) from L-seryl-tRNA(Sec) (bacterial route)
Step 1 of 1: L-seryl-tRNA(Sec) selenium transferase (EC 2.9.1.1). Genes: selA (CLV92_11616, A0A2S6ID60)
  L-seryl-tRNA(Sec) + selenophosphate + H(+) = L-selenocysteinyl-tRNA(Sec) + phosphate [RHEA:22728]
